Carbohydrate metabolism > nucleotide sugar biosynthesis > UDP-D-glucuronic acid biosynthesis > myo-inositol oxidation pathway (MIOP) > multifunctional UDP-monosaccharide pyrophosphorylase
Ceratophyllum demersum, MapMan bin assignment (PLAZA 5.0)

Identifier: 3.13.3.2.3
Parent bin: Carbohydrate metabolism > nucleotide sugar biosynthesis > UDP-D-glucuronic acid biosynthesis > myo-inositol oxidation pathway (MIOP)

Genes assigned to this bin (3):
- CDE06G1518
- CDE06G0343
- CDE07G0325
